S-adenosyl-L-methionine biosynthesis in Globodera pallida

Class: Amino-acid biosynthesis. Proteins placed by automatic annotation (unreviewed entries).

Sub-pathway: S-adenosyl-L-methionine from L-methionine
Step 1 of 1: methionine adenosyltransferase (EC 2.5.1.6). Genes: A0A183CES5
  L-methionine + ATP + H2O = S-adenosyl-L-methionine + phosphate + diphosphate [RHEA:21080]
